Acarbose and validamycin biosynthesis - Streptomyces coralus
KEGG pathway scoa00525
Organism: Streptomyces coralus (Prokaryotes > Bacteria > Actinomycetota > Streptomyces)
The steps and any description are KEGG's general ones. This genome's genes are matched to them by orthology.
Class: Metabolism > Biosynthesis of other secondary metabolites

## Reactions
alpha-D-Sedoheptulopyranose 7-phosphate => 2-epi-5-epi-Valiolone. alpha-D-Sedoheptulopyranose 7-phosphate <=> 2-epi-5-epi-Valiolone + Orthophosphate (R10937, EC 4.2.3.152). Catalysed by 2-epi-5-epi-valiolone synthase: QU709_45595.
Acarbose => Acarbose 7IV-phosphate. ATP + Acarbose <=> ADP + Acarbose 7IV-phosphate (R11184, EC 2.7.1.187). Catalysed by acarbose 7IV-phosphotransferase: QU709_04815.
D-Glucose 1-phosphate => dTDP-glucose. dTTP + D-Glucose 1-phosphate <=> Diphosphate + dTDP-glucose (R02328, EC 2.7.7.24). Catalysed by glucose-1-phosphate thymidylyltransferase: QU709_00620, QU709_28380.
dTDP-glucose => dTDP-4-oxo-6-deoxy-D-glucose. dTDP-glucose <=> dTDP-4-oxo-6-deoxy-D-glucose + H2O (R06513, EC 4.2.1.46). Catalysed by dTDP-glucose 4,6-dehydratase: rfbB (QU709_00615), QU709_04375, rfbB (QU709_28385).

## Compounds on the reference map, across all species
D-Glucose 1-phosphate; dTDP-glucose; dTDP-4-amino-4,6-dideoxy-D-glucose; Acarbose; dTDP-4-oxo-6-deoxy-D-glucose; Validamycin A; 2-epi-5-epi-Valiolone; 2-epi-5-epi-Valiolone 7-phosphate; 5-epi-Valiolone 7-phosphate; 5-epi-Valiolone; 2-Keto-5-epi-valiolone; Valienone; Valienone 7-phosphate; Salbostatin; Cetoniacytone A; Validoxylamine A; alpha-D-Sedoheptulopyranose 7-phosphate; Acarbose 7IV-phosphate; 5-epi-Valiolol 7-phosphate; 1-epi-Valienol 7-phosphate; 1,7-Diphospho-1-epi-valienol; NDP-1-epi-valienol 7-phosphate; dTDP-acarviose-7-phosphate; 1-epi-Valienol 1-phosphate; NDP-1-epi-valienol; Salbostatin 6'-phosphate; Validamine 7-phosphate; Validone 7-phosphate; Validoxylamine A 7'-phosphate; 2-Amino-5-epi-valiolone; 2-Aminovalienone; Cetoniacytone B; Validamycin B; Valienol 1-phosphate; GDP-valienol; Valienol 7-phosphate

## Related pathways
Pentose phosphate pathway; Amino sugar and nucleotide sugar metabolism
